Tricarboxylic acid cycle in Absicoccus porci

Class: Carbohydrate metabolism. Proteins placed by automatic annotation (unreviewed entries).

Sub-pathway: (S)-malate from fumarate
Step 1 of 1: fumarate hydratase (EC 4.2.1.2). Genes: fumC (EDX97_09910, A0A3N0HYM2)
  (S)-malate = fumarate + H2O [RHEA:12460]

Sub-pathway: isocitrate from oxaloacetate
Step 1 of 2: citrate synthase (unknown stereospecificity) (EC 2.3.3.16); citrate (Si)-synthase (EC 2.3.3.1). Genes: EDX97_09310 (A0A3N0I0E8)
  oxaloacetate + acetyl-CoA + H2O = citrate + CoA + H(+) [RHEA:16845]

Not placed at a step:
Other members. Genes: EDX97_01985 (A0A3N0I4W1)
